L-isoleucine biosynthesis in Terriglobus saanensis SP1PR4

Class: Amino-acid biosynthesis. Proteins placed by automatic annotation (unreviewed entries).

Sub-pathway: L-isoleucine from 2-oxobutanoate
Step 1 of 4: acetolactate synthase (EC 2.2.1.6). Genes: AciPR4_1130 (E8UXL4), AciPR4_1131 (E8UXL5)
  2 pyruvate + H(+) = (2S)-2-acetolactate + CO2 [RHEA:25249]
Step 2 of 4: ketol-acid reductoisomerase (NADP(+)) (EC 1.1.1.86); ketol-acid reductoisomerase [NAD(P)(+)] (EC 1.1.1.383). Genes: ilvC (AciPR4_1129, E8UXL3)
  (2R)-2,3-dihydroxy-3-methylbutanoate + NADP(+) = (2S)-2-acetolactate + NADPH + H(+) [RHEA:22068]
  (2R,3R)-2,3-dihydroxy-3-methylpentanoate + NADP(+) = (S)-2-ethyl-2-hydroxy-3-oxobutanoate + NADPH + H(+) [RHEA:13493]
Step 3 of 4: dihydroxy-acid dehydratase (EC 4.2.1.9). Genes: ilvD (AciPR4_1132, E8UXL6)
  (2R)-2,3-dihydroxy-3-methylbutanoate = 3-methyl-2-oxobutanoate + H2O [RHEA:24809]
  (2R,3R)-2,3-dihydroxy-3-methylpentanoate = (S)-3-methyl-2-oxopentanoate + H2O [RHEA:27694]
Step 4 of 4: branched-chain-amino-acid transaminase (EC 2.6.1.42). Genes: ilvE (AciPR4_3164, E8V7E6)
  L-valine + 2-oxoglutarate = 3-methyl-2-oxobutanoate + L-glutamate [RHEA:24813]
  L-isoleucine + 2-oxoglutarate = (S)-3-methyl-2-oxopentanoate + L-glutamate [RHEA:24801]
  L-leucine + 2-oxoglutarate = 4-methyl-2-oxopentanoate + L-glutamate [RHEA:18321]
